Organism: Homo sapiens

Components:
- WWP2 (NEDD4-like E3 ubiquitin-protein ligase WWP2, UniProt O00308)
- PRRG1 (Transmembrane gamma-carboxyglutamic acid protein 1, UniProt O14668)
- LDLRAD4 (Low-density lipoprotein receptor class A domain-containing protein 4, UniProt O15165)
- NEDD4 (E3 ubiquitin-protein ligase NEDD4, UniProt P46934)
- LAPTM5 (Lysosomal-associated transmembrane protein 5, UniProt Q13571)
- ENTREP1 (Endosomal transmembrane epsin interactor 1, UniProt Q15884)
- TMEM255A (Transmembrane protein 255A, UniProt Q5JRV8)
- RC3H1 (Roquin-1, UniProt Q5TC82)
- TMEM92 (Transmembrane protein 92, UniProt Q6UXU6)
- STXBP4 (Syntaxin-binding protein 4, UniProt Q6ZWJ1)
- HECW1 (E3 ubiquitin-protein ligase HECW1, UniProt Q76N89)
- ILDR1 (Immunoglobulin-like domain-containing receptor 1, UniProt Q86SU0)
- LDLRAD3 (Low-density lipoprotein receptor class A domain-containing protein 3, UniProt Q86YD5)
- RNF168 (E3 ubiquitin-protein ligase RNF168, UniProt Q8IYW5)
- ARRDC1 (Arrestin domain-containing protein 1, UniProt Q8N5I2)
- TMEM252 (Transmembrane protein 252, UniProt Q8N6L7)
- TMEM171 (Transmembrane protein 171, UniProt Q8WVE6)
- SUSD6 (Sushi domain-containing protein 6, UniProt Q92537)
- WBP2 (WW domain-binding protein 2, UniProt Q969T9)
- ARRDC3 (Arrestin domain-containing protein 3, UniProt Q96B67)
- WBP1 (WW domain-binding protein 1, UniProt Q96G27)
- ITCH (E3 ubiquitin-protein ligase Itchy homolog, UniProt Q96J02)
- CYYR1 (Cysteine and tyrosine-rich protein 1, UniProt Q96J86)
- NEDD4L (E3 ubiquitin-protein ligase NEDD4-like, UniProt Q96PU5)
- MAGI1 (Membrane-associated guanylate kinase, WW and PDZ domain-containing protein 1, UniProt Q96QZ7)
- FAIM2 (Protein lifeguard 2, UniProt Q9BWQ8)
- PRRG4 (Transmembrane gamma-carboxyglutamic acid protein 4, UniProt Q9BZD6)
- WWP1 (NEDD4-like E3 ubiquitin-protein ligase WWP1, UniProt Q9H0M0)
- TMEM51 (Transmembrane protein 51, UniProt Q9NW97)
- CUEDC1 (CUE domain-containing protein 1, UniProt Q9NWM3)
- WWOX (WW domain-containing oxidoreductase, UniProt Q9NZC7)
- HECW2 (E3 ubiquitin-protein ligase HECW2, UniProt Q9P2P5)

hu.MAP: huMAP3_11781.1
Evidence: machine learning method evidence used in automatic assertion (ECO:0008004)

Complex: Predicted complex ARRDC1-ARRDC3-CUEDC1-CYYR1 and others
Complex Portal accession: CPX-13676